Organism: Homo sapiens

Components:
OTUD4 (OTU domain-containing protein 4, UniProt Q01804)
WDR93 (WD repeat-containing protein 93, UniProt Q6P2C0)
MYCBP (c-Myc-binding protein, UniProt Q99417)
SPEF2 (Sperm flagella and cilia-associated protein 2, UniProt Q9C093)

hu.MAP: huMAP3_13940.1
Evidence: machine learning method evidence used in automatic assertion (ECO:0008004)

Complex: Predicted complex MYCBP-OTUD4-SPEF2-WDR93
Complex Portal accession: CPX-16306